Organism: Haloplanus salinus. Proteins placed by automatic annotation (unreviewed entries).

Sub-pathway: D-ribose 5-phosphate from D-ribulose 5-phosphate (non-oxidative stage)
Step 1 of 1: ribose-5-phosphate isomerase (EC 5.3.1.6). Genes: rpiA (DU504_07940, A0A368N9L4)
  aldehydo-D-ribose 5-phosphate = D-ribulose 5-phosphate [RHEA:14657]

Sub-pathway: D-ribulose 5-phosphate from D-glucose 6-phosphate (oxidative stage)
Step 1 of 3: glucose-6-phosphate dehydrogenase [NAD(P)(+)] (EC 1.1.1.363). Genes: DU504_08625 (A0A368NAV4)
  D-glucose 6-phosphate + NAD(+) = 6-phospho-D-glucono-1,5-lactone + NADH + H(+) [RHEA:38215]

Not placed at a step:
Member: phosphogluconate dehydrogenase (NAD(+)-dependent, decarboxylating) (EC 1.1.1.343). Genes: gnd (DU504_06295, A0A368NCB6)
  6-phospho-D-gluconate + NAD(+) = D-ribulose 5-phosphate + CO2 + NADH [RHEA:33023]

Pathway: pentose phosphate pathway (carbohydrate degradation) in Haloplanus salinus.
